Thiamine diphosphate biosynthesis in Thalassotalea euphylliae

Class: Cofactor biosynthesis. Proteins placed by automatic annotation (unreviewed entries).

Sub-pathway: thiamine phosphate from 4-amino-2-methyl-5-diphosphomethylpyrimidine and 4-methyl-5-(2-phosphoethyl)-thiazole
Step 1 of 1: thiamine phosphate synthase (EC 2.5.1.3). Genes: thiE (DXX94_12250, A0A3E0U4D3)
  2-[(2R,5Z)-2-carboxy-4-methylthiazol-5(2H)-ylidene]ethyl phosphate + 4-amino-2-methyl-5-(diphosphooxymethyl)pyrimidine + 2 H(+) = thiamine phosphate + CO2 + diphosphate [RHEA:47844]
  4-methyl-5-(2-phosphooxyethyl)-thiazole + 4-amino-2-methyl-5-(diphosphooxymethyl)pyrimidine + H(+) = thiamine phosphate + diphosphate [RHEA:22328]
  2-(2-carboxy-4-methylthiazol-5-yl)ethyl phosphate + 4-amino-2-methyl-5-(diphosphooxymethyl)pyrimidine + 2 H(+) = thiamine phosphate + CO2 + diphosphate [RHEA:47848]

Sub-pathway: thiamine diphosphate from thiamine phosphate
Step 1 of 1: thiamine-phosphate kinase (EC 2.7.4.16). Genes: thiL (DXX94_05510, A0A3E0U0E8)
  thiamine phosphate + ATP = thiamine diphosphate + ADP [RHEA:15913]

Not placed at a step:
Member: tRNA uracil 4-sulfurtransferase (EC 2.8.1.4). Genes: thiI (DXX94_15845, A0A3E0U5R1)
  [ThiI sulfur-carrier protein]-S-sulfanyl-L-cysteine + a uridine in tRNA + 2 reduced [2Fe-2S]-[ferredoxin] + ATP + H(+) = [ThiI sulfur-carrier protein]-L-cysteine + a 4-thiouridine in tRNA + 2 oxidized [2Fe-2S]-[ferredoxin] + AMP + diphosphate [RHEA:24176]
  [ThiS sulfur-carrier protein]-C-terminal Gly-Gly-AMP + S-sulfanyl-L-cysteinyl-[cysteine desulfurase] + AH2 = [ThiS sulfur-carrier protein]-C-terminal-Gly-aminoethanethioate + L-cysteinyl-[cysteine desulfurase] + A + AMP + 2 H(+) [RHEA:43340]
Member: phosphomethylpyrimidine synthase (EC 4.1.99.17). Genes: thiC (DXX94_12270, A0A3E0U4B2)
  5-amino-1-(5-phospho-beta-D-ribosyl)imidazole + S-adenosyl-L-methionine = 4-amino-2-methyl-5-(phosphooxymethyl)pyrimidine + CO + 5'-deoxyadenosine + formate + L-methionine + 3 H(+) [RHEA:24840]
Member: thiazole synthase (EC 2.8.1.10). Genes: thiG (DXX94_12255, A0A3E0U3Y7)
  [ThiS sulfur-carrier protein]-C-terminal-Gly-aminoethanethioate + 2-iminoacetate + 1-deoxy-D-xylulose 5-phosphate = [ThiS sulfur-carrier protein]-C-terminal Gly-Gly + 2-[(2R,5Z)-2-carboxy-4-methylthiazol-5(2H)-ylidene]ethyl phosphate + 2 H2O + H(+) [RHEA:26297]
